MapMan bin: Protein modification > phosphorylation > protein serine/threonine phosphatase superfamily > PPP Fe-Zn-dependent phosphatase families > PPKL-class phosphatase (BSU/BSL)
Species: Anthoceros agrestis
Database: MapMan bin assignment (PLAZA 5.0)
Identifier: 18.4.25.1.7
Parent bin: Protein modification > phosphorylation > protein serine/threonine phosphatase superfamily > PPP Fe-Zn-dependent phosphatase families

Genes assigned to this bin (2):
- AagrBONN_evm.TU.Sc2ySwM_340.1721
- AagrBONN_evm.TU.Sc2ySwM_368.122
